Dafachronic acid biosynthesis in Cimex lectularius

Class: Steroid hormone biosynthesis. Proteins placed by automatic annotation (unreviewed entries).

Member: cholesterol 7-desaturase (EC 1.14.19.21). Genes: LOC106673050 (A0A8I6SKK2)
  cholesterol + NADPH + O2 + H(+) = 7-dehydrocholesterol + NADP(+) + 2 H2O [RHEA:45024]
  cholesterol + NADH + O2 + H(+) = 7-dehydrocholesterol + NAD(+) + 2 H2O [RHEA:51644]
Member: cholesterol 7-desaturase (EC 1.14.19.21). Genes: LOC106673050 (A0A8I6SKR7)
  cholesterol + NADH + O2 + H(+) = 7-dehydrocholesterol + NAD(+) + 2 H2O [RHEA:51644]
  cholesterol + NADPH + O2 + H(+) = 7-dehydrocholesterol + NADP(+) + 2 H2O [RHEA:45024]
